Organism: Homo sapiens
Evidence: text mining, prediction, high-throughput screens or automatic expansion of pathway diagrams; not curated as such by hand

Text-mined or predicted regulation:
E2F4 (Transcription factor E2F4) regulates transcription of [this gene product] [ENCODE-proximal, HTRIdb, ReMap, DoRothEA confidence D; PMID 17531812]
Transcription factors without a cited paper, each regulates transcription of [this gene product]: CEBPZ, SP2 [ReMap, DoRothEA confidence D]; E2F1, E2F2 [ARACNe-GTEx, RegNetwork, TRED, DoRothEA confidence D]; ESR1, FOS, NFYB, PBX3, SIN3A, SIX5, SP1 [ENCODE-proximal]; IRF3 [ARACNe-GTEx, ReMap, DoRothEA confidence C]; NFYA [ENCODE-proximal, ReMap, DoRothEA confidence D]

Target: CDCA3
Identifier: Q99618
Protein name: Cell division cycle-associated protein 3